Ribosome - Python bivittatus (Burmese python)
KEGG pathway pbi03010
Organism: Python bivittatus (Burmese python) (Eukaryotes > Animals > Reptiles > Squamata)
The steps and any description are KEGG's general ones. This genome's genes are matched to them by orthology.
Class: Genetic Information Processing > Translation

Genes:
  MRPL1 (103058556): large subunit ribosomal protein L1 [K02863]
  MRPL10 (103048273): large subunit ribosomal protein L10 [K02864]
  RPL10A (103058844): large subunit ribosomal protein L10Ae [K02865]
  RPL10 (103057552): large subunit ribosomal protein L10e [K02866]
  MRPL11 (103057002): large subunit ribosomal protein L11 [K02867]
  RPL11 (103048000): large subunit ribosomal protein L11e [K02868]
  RPL12 (103064565): large subunit ribosomal protein L12e [K02870]
  MRPL13 (103066963): large subunit ribosomal protein L13 [K02871]
  RPL13A (103054897): large subunit ribosomal protein L13Ae [K02872]
  RPL13 (103064135): large subunit ribosomal protein L13e [K02873]
  MRPL14 (103057772): large subunit ribosomal protein L14 [K02874]
  RPL14 (103052465): large subunit ribosomal protein L14e [K02875]
  MRPL15 (103058689): large subunit ribosomal protein L15 [K02876]
  RPL15 (103066644): large subunit ribosomal protein L15e [K02877]
  RPL17 (103053722): large subunit ribosomal protein L17e [K02880]
  MRPL18 (103055628): large subunit ribosomal protein L18 [K02881]
  RPL18A (103050875): large subunit ribosomal protein L18Ae [K02882]
  RPL18 (103057327): large subunit ribosomal protein L18e [K02883]
  MRPL19 (103065371): large subunit ribosomal protein L19 [K02884]
  RPL19 (103058121): large subunit ribosomal protein L19e [K02885]
  MRPL2 (103063477): large subunit ribosomal protein L2 [K02886]
  MRPL20 (103061513): large subunit ribosomal protein L20 [K02887]
  MRPL21 (103058850): large subunit ribosomal protein L21 [K02888]
  RPL21 (103055859): large subunit ribosomal protein L21e [K02889]
  MRPL22 (103060936): large subunit ribosomal protein L22 [K02890]
  RPL22 (103053538): large subunit ribosomal protein L22e [K02891]
  RPL22L1 (103063634): large subunit ribosomal protein L22e [K02891]
  MRPL23 (103048624): large subunit ribosomal protein L23 [K02892]
  RPL23A (103056019): large subunit ribosomal protein L23Ae [K02893]
  RPL23 (103058534): large subunit ribosomal protein L23e [K02894]
  MRPL24 (103067185): large subunit ribosomal protein L24 [K02895]
  RPL24 (103052047): large subunit ribosomal protein L24e [K02896]
  RPL26L1 (103066915): large subunit ribosomal protein L26e [K02898]
  MRPL27 (103066541): large subunit ribosomal protein L27 [K02899]
  RPL27A (103065283): large subunit ribosomal protein L27Ae [K02900]
  RPL27 (103054408): large subunit ribosomal protein L27e [K02901]
  MRPL28 (103052841): large subunit ribosomal protein L28 [K02902]
  RPL28 (103056948): large subunit ribosomal protein L28e [K02903]
  MRPL3 (103061041): large subunit ribosomal protein L3 [K02906]
  MRPL30 (103051436): large subunit ribosomal protein L30 [K02907]
  RPL30 (103062085): large subunit ribosomal protein L30e [K02908]
  RPL31 (103053217): large subunit ribosomal protein L31e [K02910]
  MRPL32 (103056600): large subunit ribosomal protein L32 [K02911]
  RPL32 (103051638): large subunit ribosomal protein L32e [K02912]
  MRPL33 (103052701): large subunit ribosomal protein L33 [K02913]
  MRPL34 (103051278): large subunit ribosomal protein L34 [K02914]
  RPL34 (103064258): large subunit ribosomal protein L34e [K02915]
  MRPL35 (103057782): large subunit ribosomal protein L35 [K02916]
  RPL35A (103049744): large subunit ribosomal protein L35Ae [K02917]
  RPL35 (103066972): large subunit ribosomal protein L35e [K02918]
  RPL36 (103065733): large subunit ribosomal protein L36e [K02920]
  RPL37A (103051308): large subunit ribosomal protein L37Ae [K02921]
  RPL37 (103056570): large subunit ribosomal protein L37e [K02922]
  RPL38 (107326574): large subunit ribosomal protein L38e [K02923]
  RPL39 (103059576): large subunit ribosomal protein L39e [K02924]
  RPL3 (103054456): large subunit ribosomal protein L3e [K02925]
  RPL3L (103061934): large subunit ribosomal protein L3e [K02925]
  MRPL4 (103055792): large subunit ribosomal protein L4 [K02926]
  UBA52 (103062328): ubiquitin-60S ribosomal protein L40 [K02927]
  RPL36A (103066224): large subunit ribosomal protein L44e [K02929]
  RPL4 (103052252): large subunit ribosomal protein L4e [K02930]
  RPL5 (103061998): large subunit ribosomal protein L5e [K02932]
  RPL6 (103055761): large subunit ribosomal protein L6e [K02934]
  103058084: large subunit ribosomal protein L7/L12 [K02935]
  MRPL12 (103066996): large subunit ribosomal protein L7/L12 [K02935]
  RPL7A (103060838): large subunit ribosomal protein L7Ae [K02936]
  RPL7 (103067992): large subunit ribosomal protein L7e [K02937]
  RPL8 (103063415): large subunit ribosomal protein L8e [K02938]
  MRPL9 (103054085): large subunit ribosomal protein L9 [K02939]
  RPL9 (103053525): large subunit ribosomal protein L9e [K02940]
  RPLP0 (103057523): large subunit ribosomal protein LP0 [K02941]
  RPLP1 (103061189): large subunit ribosomal protein LP1 [K02942]
  RPLP2 (103057761): large subunit ribosomal protein LP2 [K02943]
  MRPS10 (103052531): small subunit ribosomal protein S10 [K02946]
  RPS10 (103049396): small subunit ribosomal protein S10e [K02947]
  103060107: small subunit ribosomal protein S10e [K02947]
  MRPS11 (103066286): small subunit ribosomal protein S11 [K02948]
  RPS12 (103059315): small subunit ribosomal protein S12e [K02951]
  RPS13 (103049505): small subunit ribosomal protein S13e [K02953]
  MRPS14 (103065785): small subunit ribosomal protein S14 [K02954]
  RPS14 (103052131): small subunit ribosomal protein S14e [K02955]
  MRPS15 (103050253): small subunit ribosomal protein S15 [K02956]
  RPS15A (103052536): small subunit ribosomal protein S15Ae [K02957]
  RPS15 (103067549): small subunit ribosomal protein S15e [K02958]
  MRPS16 (103068051): small subunit ribosomal protein S16 [K02959]
  RPS16 (103053510): small subunit ribosomal protein S16e [K02960]
  MRPS17 (103066840): small subunit ribosomal protein S17 [K02961]
  RPS17 (103052398): small subunit ribosomal protein S17e [K02962]
  MRPS18C (103050244): small subunit ribosomal protein S18 [K02963]
  MRPS18A (103066480): small subunit ribosomal protein S18 [K02963]
  RPS18 (103061329): small subunit ribosomal protein S18e [K02964]
  RPS19 (103052679): small subunit ribosomal protein S19e [K02966]
  MRPS2 (103053534): small subunit ribosomal protein S2 [K02967]
  RPS20 (103062148): small subunit ribosomal protein S20e [K02969]
  MRPS21 (103067668): small subunit ribosomal protein S21 [K02970]
  RPS21 (103052051): small subunit ribosomal protein S21e [K02971]
  RPS24 (103051854): small subunit ribosomal protein S24e [K02974]
  RPS26 (103055626): small subunit ribosomal protein S26e [K02976]
  RPS27A (103057829): ubiquitin-40S ribosomal protein S27a [K02977]
  RPS27 (103056392): small subunit ribosomal protein S27e [K02978]
  RPS28 (107326463): small subunit ribosomal protein S28e [K02979]
  RPS29 (103048211): small subunit ribosomal protein S29e [K02980]
  RPS2 (103061158): small subunit ribosomal protein S2e [K02981]
  FAU (103064077): ubiquitin-like protein fubi and ribosomal protein S30 [K02983]
  RPS3A (103061384): small subunit ribosomal protein S3Ae [K02984]
  RPS3 (103058108): small subunit ribosomal protein S3e [K02985]
  RPS4X (103065739): small subunit ribosomal protein S4e [K02987]
  MRPS5 (103058780): small subunit ribosomal protein S5 [K02988]
  MRPS5 (103065544): small subunit ribosomal protein S5 [K02988]
  RPS5 (103059565): small subunit ribosomal protein S5e [K02989]
  MRPS6 (103053333): small subunit ribosomal protein S6 [K02990]
  RPS6 (103060134): 40S ribosomal protein S6 [K02991]
  MRPS7 (103061125): small subunit ribosomal protein S7 [K02992]
  RPS7 (103061959): small subunit ribosomal protein S7e [K02993]
  RPS8 (103066096): small subunit ribosomal protein S8e [K02995]
  MRPS9 (103054348): small subunit ribosomal protein S9 [K02996]
  RPS9 (103056754): small subunit ribosomal protein S9e [K02997]
  RPSA (103066378): small subunit ribosomal protein SAe [K02998]
  RACK1 (103061357): guanine nucleotide-binding protein subunit beta-2-like 1 protein [K14753]
  MRPL58 (103057986): peptidyl-tRNA hydrolase ICT1, mitochondrial [K15033; EC 3.1.1.29]
  MRPS18B (103063057): small subunit ribosomal protein S18b, mitochondrial [K16174]
  AURKAIP1 (103060474): aurora kinase A-interacting protein isoform X1 [K16830]
  MRPS22 (103049308): small subunit ribosomal protein S22 [K17401]
  MRPS23 (103054076): small subunit ribosomal protein S23 [K17402]
  MRPS24 (103065352): small subunit ribosomal protein S24 [K17403]
  MRPS25 (103057819): small subunit ribosomal protein S25 [K17404]
  MRPS26 (103065172): small subunit ribosomal protein S26 [K17405]
  MRPS27 (103061012): small subunit ribosomal protein S27 [K17406]
  MRPS28 (103054532): small subunit ribosomal protein S28 [K17407]
  DAP3 (103059683): 28S ribosomal protein S29, mitochondrial [K17408]
  MRPS30 (103055356): small subunit ribosomal protein S30 [K17409]
  MRPS31 (103059049): small subunit ribosomal protein S31 [K17410]
  MRPS33 (103054343): small subunit ribosomal protein S33 [K17411]
  MRPS34 (103064199): small subunit ribosomal protein S34 [K17412]
  MRPS35 (103051217): small subunit ribosomal protein S35 [K17413]
  KGD4 (103057160): small subunit ribosomal protein S36 [K17414]
  MRPL37 (103052428): large subunit ribosomal protein L37 [K17418]
  MRPL38 (103057687): large subunit ribosomal protein L38 [K17419]
  MRPL39 (103049285): large subunit ribosomal protein L39 [K17420]
  MRPL41 (103065613): large subunit ribosomal protein L41 [K17422]
  MRPL42 (103050482): large subunit ribosomal protein L42 [K17423]
  MRPL43 (103053521): large subunit ribosomal protein L43 [K17424]
  MRPL44 (103053498): large subunit ribosomal protein L44 [K17425; EC 3.1.26.-]
  MRPL46 (103066041): large subunit ribosomal protein L46 [K17427]
  MRPL47 (103067440): large subunit ribosomal protein L47 [K17428]
  MRPL48 (103059420): large subunit ribosomal protein L48 [K17429]
  MRPL49 (103063840): large subunit ribosomal protein L49 [K17430]
  MRPL50 (103060942): large subunit ribosomal protein L50 [K17431]
  MRPL51 (103050068): large subunit ribosomal protein L51 [K17432]
  MRPL52 (103064145): large subunit ribosomal protein L52 [K17433]
  103052991: large subunit ribosomal protein L53 [K17434]
  MRPL54 (103066217): large subunit ribosomal protein L54 [K17435]
  MRPL55 (103060476): large subunit ribosomal protein L55 [K17436]
  PTCD3 (103067878): pentatricopeptide repeat domain-containing protein 3, mitochondrial [K17659]
